L-proline degradation into L-glutamate in Compostibacillus humi

Class: Amino-acid degradation. Proteins placed by automatic annotation (unreviewed entries).

Sub-pathway: L-glutamate from L-proline
Step 1 of 2: proline dehydrogenase (EC 1.5.5.2). Genes: GCM10010978_27620 (A0A8J2TPR4)
  L-proline + a quinone = (S)-1-pyrroline-5-carboxylate + a quinol + H(+) [RHEA:23784]
Step 2 of 2: L-glutamate gamma-semialdehyde dehydrogenase (EC 1.2.1.88). Genes: putC (GCM10010978_27630, A0A8J2TUJ9)
  L-glutamate 5-semialdehyde + NAD(+) + H2O = L-glutamate + NADH + 2 H(+) [RHEA:30235]
